# Protein modification > glycosylation > N-linked glycosylation > complex N-glycan maturation > class-II glucosidase II heterodimer > subunit alpha

Organism: Lonicera japonica
Source: MapMan bin assignment (PLAZA 5.0)

Genes assigned to this bin (1):
- Lj4A826T51

Identifier: 18.1.1.6.2.1
Parent bin: Protein modification > glycosylation > N-linked glycosylation > complex N-glycan maturation > class-II glucosidase II heterodimer
